MapMan bin: RNA biosynthesis > DNA-dependent RNA polymerase complexes > RNA polymerase III complex > subunit NRPC9
Species: Glycine max
Database: MapMan bin assignment (MapMan store resource 533)
Identifier: 15.1.3.7
Parent bin: RNA biosynthesis > DNA-dependent RNA polymerase complexes > RNA polymerase III complex

Genes assigned to this bin (2):
- LOC100527062 (DNA-directed RNA polymerase III subunit RPC9a-like)
- LOC100815164 (DNA-directed RNA polymerase III subunit RPC10)
